Purine nucleoside salvage in Brachionus calyciflorus

Class: Purine metabolism. Proteins placed by automatic annotation (unreviewed entries).

Member: purine-nucleoside phosphorylase (EC 2.4.2.1). Genes: OXX778_LOCUS6460 (A0A813SI05), OXX778_LOCUS6906 (A0A813TH21), OXX778_LOCUS19742 (A0A814LV91)
  guanosine + phosphate = alpha-D-ribose 1-phosphate + guanine [RHEA:13233]
  inosine + phosphate = alpha-D-ribose 1-phosphate + hypoxanthine [RHEA:27646]
  2'-deoxyinosine + phosphate = 2-deoxy-alpha-D-ribose 1-phosphate + hypoxanthine [RHEA:27750]
  2'-deoxyguanosine + phosphate = 2-deoxy-alpha-D-ribose 1-phosphate + guanine [RHEA:27738]
Member: purine-nucleoside phosphorylase (EC 2.4.2.1). Genes: OXX778_LOCUS11886 (A0A814A7J8)
  inosine + phosphate = alpha-D-ribose 1-phosphate + hypoxanthine [RHEA:27646]
  guanosine + phosphate = alpha-D-ribose 1-phosphate + guanine [RHEA:13233]
  2'-deoxyguanosine + phosphate = 2-deoxy-alpha-D-ribose 1-phosphate + guanine [RHEA:27738]
  2'-deoxyinosine + phosphate = 2-deoxy-alpha-D-ribose 1-phosphate + hypoxanthine [RHEA:27750]
Member: purine-nucleoside phosphorylase (EC 2.4.2.1). Genes: OXX778_LOCUS11018 (A0A813Z1M9)
  inosine + phosphate = alpha-D-ribose 1-phosphate + hypoxanthine [RHEA:27646]
  guanosine + phosphate = alpha-D-ribose 1-phosphate + guanine [RHEA:13233]
  2'-deoxyinosine + phosphate = 2-deoxy-alpha-D-ribose 1-phosphate + hypoxanthine [RHEA:27750]
  2'-deoxyguanosine + phosphate = 2-deoxy-alpha-D-ribose 1-phosphate + guanine [RHEA:27738]
